Salmonella enterica subsp. enterica serovar Enteritidis str. SA20093430

Carbohydrate-active enzymes of this genome, by CAZy family (locus or protein name [GenBank protein]).
Taxonomy ID: 1412512
Lineage: cellular organisms; Bacteria; Pseudomonadati; Pseudomonadota; Gammaproteobacteria; Enterobacterales; Enterobacteriaceae; Salmonella; Salmonella enterica; Salmonella enterica subsp. enterica; Salmonella enterica subsp. enterica serovar Enteritidis
Glycoside Hydrolases (GH) in 46 proteins; GlycosylTransferases (GT) in 43 proteins; Carbohydrate Esterases (CE) in 3 proteins; Carbohydrate-Binding Modules (CBM) in 12 proteins

GH1 (2): AU90_20645 [AHP97455.1]; AU90_16520 [AHP96753.1]
GH3 (2): AU90_10650 [AHP95754.1]; AU90_12225 [AHP96024.1]
GH4 (2): AU90_09985 [AHP95641.1]; AU90_23510 [AHP97917.1]
GH8 (1): AU90_19710 [AHP97297.1]
GH13 (4): AU90_08670 [AHP95406.1]; AU90_20005 (MalS) [AHP97347.1]; AU90_06075 [AHP94964.1]; AU90_24245 [AHP98046.1]
GH18+CBM5 (1): AU90_00095 [AHP93960.1]
GH19 (1): AU90_06725 (fragment) [AHP95075.1]
GH19+CBM73 (1): AU90_01360 [AHP94179.1]
GH23 (5): AU90_25040 [AHP98166.1]; AU90_14500 [AHP96400.1]; AU90_15525 [AHP96576.1]; AU90_07170 (EmtA) [AHP95149.1]; AU90_16900 (MltC) [AHP96815.1]
GH23+CBM50+CBM50 (1): AU90_01500 (MltD) [AHP94200.1]
GH24 (2): AU90_19635 (fragment) [AHP97285.1]; AU90_06635 [AHP95062.1]
GH31 (3): AU90_00230 [AHP93983.1]; AU90_20475 [AHP97433.1]; AU90_21985 [AHP97669.1]
GH33 (1): AU90_10400 [AHP95714.1]
GH37 (2): AU90_07185 (TreA) [AHP95152.1]; AU90_19625 (TreF) [AHP97283.1]
GH43 (1): AU90_00875 [AHP94092.1]
GH73 (2): AU90_10805 (FlgJ) [AHP95782.1]; AU90_19995 [AHP97346.1]
GH77 (1): AU90_19150 (MalQ) [AHP97196.1]
GH102 (1): AU90_16160 (MltA) [AHP96691.1]
GH103 (1): AU90_15270 [AHP96528.1]
GH105 (1): AU90_06360 [AHP95011.1]
GH108 (2): AU90_08125 [AHP95307.1]; AU90_00085 [AHP93958.1]
GH127 (1): AU90_20085 [AHP97362.1]
GH186 (2): AU90_10985 (MdoG) [AHP95814.1]; AU90_08315 (MdoD) [AHP95341.1]
GHnc (1): AU90_20765 [AHP97474.1]
GT1 (1): AU90_14930 [AHP96474.1]
GT2 (10): AU90_19720 (BcsA) [AHP97299.1]; AU90_11795 [AHP95947.1]; AU90_11950 [AHP95975.1]; AU90_12900 [AHP96136.1]; AU90_11785 [AHP95945.1]; AU90_10980 [AHP95813.1]; AU90_20255 [AHP97392.1]; AU90_03010 [AHP94466.1]; AU90_11930 [AHP95971.1]; AU90_13465 (short fragment) [AHP96232.1]
GT4 (6): AU90_11905 [AHP95966.1]; AU90_20330 [AHP97407.1]; AU90_20315 [AHP97404.1]; AU90_20290 [AHP97399.1]; AU90_11790 [AHP95946.1]; AU90_11870 [AHP95961.1]
GT5 (1): AU90_19255 (GlgA) [AHP97217.1]
GT8 (2): AU90_20305 [AHP97402.1]; AU90_20310 [AHP97403.1]
GT9 (3): AU90_20275 [AHP97396.1]; AU90_20280 [AHP97397.1]; AU90_20335 [AHP97408.1]
GT19 (1): AU90_01340 (LpxB) [AHP94175.1]
GT20 (1): AU90_06265 [AHP94995.1]
GT26 (1): AU90_21465 [AHP97592.1]
GT28 (1): AU90_00755 (MurG) [AHP94070.1]
GT30 (1): AU90_20340 [AHP97409.1]
GT35 (2): AU90_19155 [AHP97197.1]; AU90_19250 [AHP97216.1]
GT51 (4): AU90_18090 (MtgA) [AHP97017.1]; AU90_14285 [AHP96364.1]; AU90_01125 (MrcB) [AHP94134.1]; AU90_19035 (MrcA) [AHP97176.1]
GT56 (1): AU90_21455 [AHP97590.1]
GT73 (1): AU90_20295 [AHP97400.1]
GT83 (1): AU90_12915 (ArnT) [AHP96139.1]
GT119 (2): AU90_00750 [AHP94069.1]; AU90_03425 [AHP94539.1]
GT120 (1): AU90_21460 [AHP97591.1]
GT121 (1): AU90_20285 [AHP97398.1]
GTnc (2): AU90_11940 [AHP95973.1]; AU90_22785 [AHP97799.1]
CE8 (1): AU90_04210 [AHP94659.1]
CE9 (1): AU90_03680 (NagA) [AHP94575.1]
CE11 (1): AU90_00785 (LpxC) [AHP94076.1]
CBM34+GH13 (1): AU90_02175 [AHP94316.1]
CBM48+GH13 (4): AU90_19265 [AHP97219.1]; AU90_08665 [AHP95405.1]; AU90_08675 [AHP95407.1]; AU90_19270 [AHP97220.1]
CBM50 (4): AU90_15770 (NlpD) [AHP96622.1]; AU90_06470 [AHP95032.1]; AU90_16445 [AHP96739.1]; AU90_15050 [AHP96495.1]